Organism: Carboxydocella thermautotrophica. Proteins placed by automatic annotation (unreviewed entries).

Member: beta-ketoacyl-[acyl-carrier-protein] synthase III (EC 2.3.1.180); branched-chain beta-ketoacyl-[acyl-carrier-protein] synthase (EC 2.3.1.300). Genes: fabH (CFE_0980, A0A2R4MZ89)
  malonyl-[ACP] + acetyl-CoA + H(+) = 3-oxobutanoyl-[ACP] + CO2 + CoA [RHEA:12080]
  2-methylpropanoyl-CoA + malonyl-[ACP] + H(+) = 4-methyl-3-oxopentanoyl-[ACP] + CO2 + CoA [RHEA:42268]
  3-methylbutanoyl-CoA + malonyl-[ACP] + H(+) = 5-methyl-3-oxohexanoyl-[ACP] + CO2 + CoA [RHEA:42272]
  (2S)-2-methylbutanoyl-CoA + malonyl-[ACP] + H(+) = (4S)-4-methyl-3-oxohexanoyl-[ACP] + CO2 + CoA [RHEA:42276]
Member: 3-oxoacyl-[acyl-carrier-protein] reductase (EC 1.1.1.100). Genes: CFE_0983 (A0A2R4MZ99)
  a (3R)-hydroxyacyl-[ACP] + NADP(+) = a 3-oxoacyl-[ACP] + NADPH + H(+) [RHEA:17397]
Member: beta-ketoacyl-[acyl-carrier-protein] synthase I (EC 2.3.1.41); beta-ketoacyl-[acyl-carrier-protein] synthase II (EC 2.3.1.179). Genes: CFE_0986 (A0A2R4MZN1)
  a fatty acyl-[ACP] + malonyl-[ACP] + H(+) = a 3-oxoacyl-[ACP] + holo-[ACP] + CO2 [RHEA:22836]
  (9Z)-hexadecenoyl-[ACP] + malonyl-[ACP] + H(+) = 3-oxo-(11Z)-octadecenoyl-[ACP] + holo-[ACP] + CO2 [RHEA:55040]
Other members. Genes: acpP (CFE_0984, A0A2R4MZH7), CFE_0943 (A0A2R4MZJ1)

Pathway: fatty acid biosynthesis (lipid metabolism) in Carboxydocella thermautotrophica.
